L-cysteine biosynthesis in Buchnera aphidicola (Schlechtendalia chinensis)

Class: Amino-acid biosynthesis. Proteins placed by automatic annotation (unreviewed entries).

Sub-pathway: L-cysteine from L-serine
Step 1 of 2: serine O-acetyltransferase (EC 2.3.1.30). Genes: XW81_00250 (A0A172WD25)
  L-serine + acetyl-CoA = O-acetyl-L-serine + CoA [RHEA:24560]
